SEPTIN10: predicted functional interactions
Reactome functional interaction network. Organism: Homo sapiens.

- SEPTIN10 has a predicted functional interaction (classifier score) with ANLN (0.92), CDC42 (0.89), CUL3 (0.89), SEPTIN1 (0.99), SEPTIN11 (0.98), SEPTIN12 (0.98), SEPTIN14 (0.99), SEPTIN2 (0.98), SEPTIN3 (0.99), SEPTIN4 (0.92), SEPTIN5 (0.95), SEPTIN6 (0.98), SEPTIN7 (0.98), SEPTIN8 (1.00), SEPTIN9 (0.96).